A KEGG organism pathway
Organism: Paramuribaculum intestinale (Prokaryotes > Bacteria > Bacteroidota > Paramuribaculum)
Derived from the reference map by orthology, which does not show that the pathway is active here.
Only part of this genome's gene assignments is listed here.

Reaction sequence 1 (genes listed for only part of it)
1) Acetyl-CoA <=> Malonyl-CoA. Reaction R00742.
2) Malonyl-CoA => Malonyl-[acyl-carrier protein]. Malonyl-CoA + Acyl-carrier protein <=> CoA + Malonyl-[acyl-carrier protein] (R01626, EC 2.3.1.39). Catalysed by [acyl-carrier-protein] S-malonyltransferase: fabD (NF347_06460).
3) From the substrate of step 1: Acetyl-CoA => Acetyl-[acyl-carrier protein]. Reaction R01624.
4) Acetyl-[acyl-carrier protein] + Malonyl-[acyl-carrier protein] => Acetoacetyl-[acp]. Acetyl-[acyl-carrier protein] + Malonyl-[acyl-carrier protein] <=> Acetoacetyl-[acp] + CO2 + Acyl-carrier protein (R04355, EC 2.3.1.179). Catalysed by 3-oxoacyl-[acyl-carrier-protein] synthase II: fabF (NF347_11115).
* Alternative to steps 3-4: Acetyl-CoA + Malonyl-[acyl-carrier protein] => Acetoacetyl-[acp]. Acetyl-CoA + Malonyl-[acyl-carrier protein] <=> Acetoacetyl-[acp] + CoA + CO2 (R10707, EC 2.3.1.180). Catalysed by 3-oxoacyl-[acyl-carrier-protein] synthase III: NF347_09655.

Further reactions
* Acetoacetyl-[acp] <=> (3R)-3-Hydroxybutanoyl-[acyl-carrier protein]. (3R)-3-Hydroxybutanoyl-[acyl-carrier protein] + NADP+ <=> Acetoacetyl-[acp] + NADPH + H+ (R04533, EC 1.1.1.100). Catalysed by 3-oxoacyl-[acyl-carrier protein] reductase: fabG (NF347_06080).
* (3R)-3-Hydroxybutanoyl-[acyl-carrier protein] <=> But-2-enoyl-[acyl-carrier protein]. (3R)-3-Hydroxybutanoyl-[acyl-carrier protein] <=> But-2-enoyl-[acyl-carrier protein] + H2O (R04428, EC 4.2.1.59). Catalysed by UDP-3-O-[3-hydroxymyristoyl] N-acetylglucosamine deacetylase / 3-hydroxyacyl-[acyl-carrier-protein] dehydratase: NF347_01145.
* Butyryl-[acp] + Malonyl-[acyl-carrier protein] => 3-Oxohexanoyl-[acp]. Butyryl-[acp] + Malonyl-[acyl-carrier protein] <=> 3-Oxohexanoyl-[acp] + CO2 + Acyl-carrier protein (R04952, EC 2.3.1.179). Catalysed by 3-oxoacyl-[acyl-carrier-protein] synthase II: fabF.
* 3-Oxohexanoyl-[acp] <=> (3R)-3-Hydroxyhexanoyl-[acyl-carrier protein]. (3R)-3-Hydroxyhexanoyl-[acyl-carrier protein] + NADP+ <=> 3-Oxohexanoyl-[acp] + NADPH + H+ (R04953, EC 1.1.1.100). Catalysed by 3-oxoacyl-[acyl-carrier protein] reductase: fabG.
* (3R)-3-Hydroxyhexanoyl-[acyl-carrier protein] <=> trans-Hex-2-enoyl-[acp]. (3R)-3-Hydroxyhexanoyl-[acyl-carrier protein] <=> trans-Hex-2-enoyl-[acp] + H2O (R04954, EC 4.2.1.59). Catalysed by UDP-3-O-[3-hydroxymyristoyl] N-acetylglucosamine deacetylase / 3-hydroxyacyl-[acyl-carrier-protein] dehydratase: NF347_01145.
* Hexanoyl-[acp] + Malonyl-[acyl-carrier protein] => 3-Oxooctanoyl-[acp]. Hexanoyl-[acp] + Malonyl-[acyl-carrier protein] <=> 3-Oxooctanoyl-[acp] + CO2 + Acyl-carrier protein (R04957, EC 2.3.1.179). Catalysed by 3-oxoacyl-[acyl-carrier-protein] synthase II: fabF.
* 3-Oxooctanoyl-[acp] <=> (3R)-3-Hydroxyoctanoyl-[acyl-carrier protein]. (3R)-3-Hydroxyoctanoyl-[acyl-carrier protein] + NADP+ <=> 3-Oxooctanoyl-[acp] + NADPH + H+ (R04536, EC 1.1.1.100). Catalysed by 3-oxoacyl-[acyl-carrier protein] reductase: fabG.
* (3R)-3-Hydroxyoctanoyl-[acyl-carrier protein] <=> trans-Oct-2-enoyl-[acp]. (3R)-3-Hydroxyoctanoyl-[acyl-carrier protein] <=> trans-Oct-2-enoyl-[acp] + H2O (R04537, EC 4.2.1.59). Catalysed by UDP-3-O-[3-hydroxymyristoyl] N-acetylglucosamine deacetylase / 3-hydroxyacyl-[acyl-carrier-protein] dehydratase: NF347_01145.
* Octanoyl-[acp] + Malonyl-[acyl-carrier protein] => 3-Oxodecanoyl-[acp]. Octanoyl-[acp] + Malonyl-[acyl-carrier protein] <=> 3-Oxodecanoyl-[acp] + CO2 + Acyl-carrier protein (R04960, EC 2.3.1.179). Catalysed by 3-oxoacyl-[acyl-carrier-protein] synthase II: fabF.
* 3-Oxodecanoyl-[acp] <=> (3R)-3-Hydroxydecanoyl-[acyl-carrier protein]. (3R)-3-Hydroxydecanoyl-[acyl-carrier protein] + NADP+ <=> 3-Oxodecanoyl-[acp] + NADPH (R04534, EC 1.1.1.100). Catalysed by 3-oxoacyl-[acyl-carrier protein] reductase: fabG.
* (3R)-3-Hydroxydecanoyl-[acyl-carrier protein] <=> trans-Dec-2-enoyl-[acp]. (3R)-3-Hydroxydecanoyl-[acyl-carrier protein] <=> trans-Dec-2-enoyl-[acp] + H2O (R04535, EC 4.2.1.59). Catalysed by UDP-3-O-[3-hydroxymyristoyl] N-acetylglucosamine deacetylase / 3-hydroxyacyl-[acyl-carrier-protein] dehydratase: NF347_01145.
* Decanoyl-[acp] + Malonyl-[acyl-carrier protein] => 3-Oxododecanoyl-[acp]. Decanoyl-[acp] + Malonyl-[acyl-carrier protein] <=> 3-Oxododecanoyl-[acp] + CO2 + Acyl-carrier protein (R04963, EC 2.3.1.179). Catalysed by 3-oxoacyl-[acyl-carrier-protein] synthase II: fabF.
* 3-Oxododecanoyl-[acp] <=> (3R)-3-Hydroxydodecanoyl-[acyl-carrier protein]. (3R)-3-Hydroxydodecanoyl-[acyl-carrier protein] + NADP+ <=> 3-Oxododecanoyl-[acp] + NADPH + H+ (R04964, EC 1.1.1.100). Catalysed by 3-oxoacyl-[acyl-carrier protein] reductase: fabG.
* (3R)-3-Hydroxydodecanoyl-[acyl-carrier protein] <=> trans-Dodec-2-enoyl-[acp]. (3R)-3-Hydroxydodecanoyl-[acyl-carrier protein] <=> trans-Dodec-2-enoyl-[acp] + H2O (R04965, EC 4.2.1.59). Catalysed by UDP-3-O-[3-hydroxymyristoyl] N-acetylglucosamine deacetylase / 3-hydroxyacyl-[acyl-carrier-protein] dehydratase: NF347_01145.
* Dodecanoyl-[acyl-carrier protein] + Malonyl-[acyl-carrier protein] => 3-Oxotetradecanoyl-[acp]. Dodecanoyl-[acyl-carrier protein] + Malonyl-[acyl-carrier protein] <=> 3-Oxotetradecanoyl-[acp] + CO2 + Acyl-carrier protein (R04726, EC 2.3.1.179). Catalysed by 3-oxoacyl-[acyl-carrier-protein] synthase II: fabF.
* 3-Oxotetradecanoyl-[acp] <=> (3R)-3-Hydroxytetradecanoyl-[acyl-carrier protein]. (3R)-3-Hydroxytetradecanoyl-[acyl-carrier protein] + NADP+ <=> 3-Oxotetradecanoyl-[acp] + NADPH + H+ (R04566, EC 1.1.1.100). Catalysed by 3-oxoacyl-[acyl-carrier protein] reductase: fabG.
* (3R)-3-Hydroxytetradecanoyl-[acyl-carrier protein] <=> trans-Tetradec-2-enoyl-[acp]. (3R)-3-Hydroxytetradecanoyl-[acyl-carrier protein] <=> trans-Tetradec-2-enoyl-[acp] + H2O (R04568, EC 4.2.1.59). Catalysed by UDP-3-O-[3-hydroxymyristoyl] N-acetylglucosamine deacetylase / 3-hydroxyacyl-[acyl-carrier-protein] dehydratase: NF347_01145.
* Tetradecanoyl-[acp] + Malonyl-[acyl-carrier protein] => 3-Oxohexadecanoyl-[acp]. Tetradecanoyl-[acp] + Malonyl-[acyl-carrier protein] <=> 3-Oxohexadecanoyl-[acp] + CO2 + Acyl-carrier protein (R04968, EC 2.3.1.179). Catalysed by 3-oxoacyl-[acyl-carrier-protein] synthase II: fabF.
* 3-Oxohexadecanoyl-[acp] <=> (3R)-3-Hydroxypalmitoyl-[acyl-carrier protein]. (3R)-3-Hydroxypalmitoyl-[acyl-carrier protein] + NADP+ <=> 3-Oxohexadecanoyl-[acp] + NADPH + H+ (R04543, EC 1.1.1.100). Catalysed by 3-oxoacyl-[acyl-carrier protein] reductase: fabG.
* (3R)-3-Hydroxypalmitoyl-[acyl-carrier protein] <=> trans-Hexadec-2-enoyl-[acp]. (3R)-3-Hydroxypalmitoyl-[acyl-carrier protein] <=> trans-Hexadec-2-enoyl-[acp] + H2O (R04544, EC 4.2.1.59). Catalysed by UDP-3-O-[3-hydroxymyristoyl] N-acetylglucosamine deacetylase / 3-hydroxyacyl-[acyl-carrier-protein] dehydratase: NF347_01145.
* Hexadecanoic acid => Palmitoyl-CoA. ATP + Hexadecanoic acid + CoA <=> AMP + Palmitoyl-CoA + Diphosphate (R01280, EC 6.2.1.3). Catalysed by long-chain-fatty-acid---CoA ligase: NF347_00290, NF347_01170, NF347_07960.
* Acyl-[acyl-carrier protein] + Malonyl-[acyl-carrier protein] => 3-Oxoacyl-[acyl-carrier protein]. Acyl-[acyl-carrier protein] + Malonyl-[acyl-carrier protein] <=> 3-Oxoacyl-[acyl-carrier protein] + CO2 + Acyl-carrier protein (R02768, EC 2.3.1.179). Catalysed by 3-oxoacyl-[acyl-carrier-protein] synthase II: fabF.
* 3-Oxoacyl-[acyl-carrier protein] <=> (3R)-3-Hydroxyacyl-[acyl-carrier protein]. (3R)-3-Hydroxyacyl-[acyl-carrier protein] + NADP+ <=> 3-Oxoacyl-[acyl-carrier protein] + NADPH + H+ (R02767, EC 1.1.1.100). Catalysed by 3-oxoacyl-[acyl-carrier protein] reductase: fabG.
* (3R)-3-Hydroxyacyl-[acyl-carrier protein] <=> trans-2,3-Dehydroacyl-[acyl-carrier protein]. (3R)-3-Hydroxyacyl-[acyl-carrier protein] <=> trans-2,3-Dehydroacyl-[acyl-carrier protein] + H2O (R10208, EC 4.2.1.59). Catalysed by UDP-3-O-[3-hydroxymyristoyl] N-acetylglucosamine deacetylase / 3-hydroxyacyl-[acyl-carrier-protein] dehydratase: NF347_01145.
* Hexadecanoyl-[acp] + Malonyl-[acyl-carrier protein] => 3-Oxostearoyl-[acp]. Hexadecanoyl-[acp] + Malonyl-[acyl-carrier protein] <=> 3-Oxostearoyl-[acp] + Acyl-carrier protein + CO2 (R07762, EC 2.3.1.179). Catalysed by 3-oxoacyl-[acyl-carrier-protein] synthase II: fabF.
* 3-Oxostearoyl-[acp] <=> (3R)-3-Hydroxyoctadecanoyl-[acyl-carrier protein]. 3-Oxostearoyl-[acp] + NADPH + H+ <=> (3R)-3-Hydroxyoctadecanoyl-[acyl-carrier protein] + NADP+ (R07763, EC 1.1.1.100). Catalysed by 3-oxoacyl-[acyl-carrier protein] reductase: fabG.
* Long-chain fatty acid => Long-chain acyl-CoA. ATP + Long-chain fatty acid + CoA <=> AMP + Diphosphate + Long-chain acyl-CoA (R00390, EC 6.2.1.3). Catalysed by long-chain-fatty-acid---CoA ligase: NF347_00290, NF347_01170, NF347_07960.

The pathway described above: Fatty acid biosynthesis - Paramuribaculum intestinale
KEGG pathway pii00061
Class: Metabolism > Lipid metabolism

Modules complete in this genome
* beta-Oxidation, acyl-CoA synthesis (M00086)
